One subsystem of AGORA2 Neisseria elongata subsp glycolytica ATCC 29315, a genome-scale metabolic model of Neisseria elongata subsp glycolytica ATCC 29315, version 2.01: 4 reactions and 5 genes.
Reactions are grouped by the subsystem they have in other AGORA2 strains.

- Acetyl-CoA + ATP + Bicarbonate → ADP + H+ + Malonyl-CoA + phosphate in the cytoplasm. Acetyl Coenzyme A Carboxylase (EC 6.4.1.2), encoded by 546263.3.peg.2623 or 546263.3.peg.534.
- acyl carrier protein + Malonyl-CoA ⇌ CoA + Malonyl-[acyl-carrier protein] in the cytoplasm. Malonyl Coenzyme A-Acp Transacylase (EC 2.3.1.85), encoded by 546263.3.peg.2623 or 546263.3.peg.534.
- H2O + Octanoyl-ACP (n-C8:0ACP) → acyl carrier protein + H+ + octanoate (n-C8:0) in the cytoplasm. fatty-acyl-ACP hydrolase (EC 3.1.2.21), encoded by g.2182.peg.1267.
- acyl carrier protein + Acetyl-CoA ⇌ Acetyl-ACP + CoA in the cytoplasm. Acetyl Coenzyme A Acp Transacylase (EC 2.3.1.38), encoded by g.2182.peg.1567 and g.2182.peg.979.

Subsystem: Fatty acid oxidation